Starch metabolism in Facklamia miroungae ATCC BAA 466
Subsystem of EMBL GEMs Facklamia miroungae ATCC BAA 466, a genome-scale metabolic model of Facklamia miroungae ATCC BAA 466. It holds 3 reactions and 2 genes.
The model file names no subsystems; reactions are grouped by the subsystem or pathway that their identifiers have in BiGG, VMH, KEGG or MetaCyc, so a group may be only a fragment of its pathway.

1. Starch hydrolysis by alpha-1,4-amylase and alpha-1,6 pullulanase (AMYe)
   499 H2O + Starch n=1200 repeat units (300 repeat units amylose, 900 repeat units amylopectin, corresponds to potatoe starch) -> 100 D-Glucose + 100 Maltose + 300 Maltotriose  (extracellular space)
   Genes: WP_090289230.1 and WP_090289963.1

2. Amylose hydrolysis by alpha-1,4-amylase (AMYLe)
   199 H2O + Amylose (n=300 repeat units, alpha-1,4-glc) -> 100 D-Glucose + 100 Maltose  (extracellular space)
   Genes: WP_090289963.1

3. Pullulane hydrolysis by alpha-1,6 pullulanase and ? (PULLe)
   399 H2O + Pullulan (n=1200 repeat units, alpha-1,4 and alph-1,6 bounds) -> 400 Maltotriose  (extracellular space)
   Genes: WP_090289230.1

Genes: WP_090289230.1, WP_090289963.1